2-deoxy-D-ribose 1-phosphate degradation in Coniosporium apollinis CBS 100218

Class: Carbohydrate degradation. Proteins placed by automatic annotation (unreviewed entries).

Sub-pathway: D-glyceraldehyde 3-phosphate and acetaldehyde from 2-deoxy-alpha-D-ribose 1-phosphate
Step 2 of 2: deoxyribose-phosphate aldolase (EC 4.1.2.4). Genes: W97_06778 (R7Z0C5)
  2-deoxy-D-ribose 5-phosphate = D-glyceraldehyde 3-phosphate + acetaldehyde [RHEA:12821]
